Fatty Acid Degradation in Pseudoclavibacter soli DSM 23366
Subsystem of EMBL GEMs Pseudoclavibacter soli DSM 23366, a genome-scale metabolic model of Pseudoclavibacter soli DSM 23366. It holds 3 reactions and 2 genes.
The model file names no subsystems; reactions are grouped by the subsystem or pathway that their identifiers have in BiGG, VMH, KEGG or MetaCyc, so a group may be only a fragment of its pathway.

reaction | equation | compartment | EC | gene rule | PMID
Acyl-CoA dehydrogenase (butanoyl-CoA) | Crotonoyl-CoA + H+ + NADH → Butanoyl-CoA + NAD+ | cytosol | 1.3.99.2 | WP_028245176.1 | -
Acyl-CoA dehydrogenase (hexanoyl-CoA) | H+ + Trans-Hex-2-enoyl-CoA + NADH → Hexanoyl-CoA (n-C6:0CoA) + NAD+ | cytosol | 1.3.1.44 | WP_028245176.1 | -
Fatty acid  CoA ligase  tetradecanoate | ATP + CoA + Tetradecanoate (n-C14:0) → AMP + Diphosphate + Tetradecanoyl-CoA (n-C14:0CoA) | cytosol | - | WP_028244832.1 | -